ecModel_batch (Yeast-Species-GEMs, ec_Saccharomyces_cerevisiae_GEM): Folate biosynthesis
Organism: Saccharomyces cerevisiae S288C
17 reactions and 9 genes.

- chorismate + L-glutamine + 0.00035162 prot_P37254 => 4-amino-4-deoxychorismate + L-glutamate in the cytoplasm. 4-amino-4-deoxychorismate synthase (No1), encoded by ABZ1 [YNR033W].
- 7,8-dihydropteroate + ATP + L-glutamate + 0.042517 prot_Q12676 => ADP + dihydrofolic acid + H+ + phosphate in the cytoplasm. dihydrofolate synthase (No1), encoded by FOL3 [YMR113W].
- dihydrofolic acid + H+ + NADPH + 5.4466e-06 prot_P07807 => NADP(+) + THF in the cytoplasm. dihydrofolate reductase (No1), encoded by DFR1 [YOR236W].
- ATP + L-glutamate + THF => pmet_r_1031 in the cytoplasm. tetrahydrofolate:L-glutamate gamma-ligase (ADP-forming) (arm), encoded by RMA1 [YKL132C] or MET7 [YOR241W].
- pmet_r_1031 + 0.00013889 prot_P36001 => 5,6,7,8-tetrahydrofolyl-L-glutamic acid + ADP + H+ + phosphate in the cytoplasm. tetrahydrofolate:L-glutamate gamma-ligase (ADP-forming) (No1), encoded by RMA1 [YKL132C].
- 5,6,7,8-tetrahydrofolyl-L-glutamic acid + ADP + H+ + phosphate => pmet_r_1031_REV in the cytoplasm. tetrahydrofolate:L-glutamate gamma-ligase (ADP-forming) (reversible) (arm), encoded by RMA1 [YKL132C] or MET7 [YOR241W].
- 0.00013889 prot_P36001 + pmet_r_1031_REV => ATP + L-glutamate + THF in the cytoplasm. tetrahydrofolate:L-glutamate gamma-ligase (ADP-forming) (reversible) (No1), encoded by RMA1 [YKL132C].
- 0.00013889 prot_Q08645 + pmet_r_1031_REV => ATP + L-glutamate + THF in the cytoplasm. tetrahydrofolate:L-glutamate gamma-ligase (ADP-forming) (reversible) (No2), encoded by MET7 [YOR241W].
- pmet_r_1031 + 0.00013889 prot_Q08645 => 5,6,7,8-tetrahydrofolyl-L-glutamic acid + ADP + H+ + phosphate in the cytoplasm. tetrahydrofolate:L-glutamate gamma-ligase (ADP-forming) (No2), encoded by MET7 [YOR241W].
- dihydrofolic acid [mitochondrion] + H+ [mitochondrion] + NADPH [mitochondrion] + 5.4466e-06 prot_P07807 [cytoplasm] => NADP(+) [mitochondrion] + THF [mitochondrion]. dihydrofolate reductase (No1), encoded by DFR1 [YOR236W].
- 7,8-dihydroneopterin [mitochondrion] + 0.00012121 prot_P53848 [cytoplasm] => 2-amino-6-(hydroxymethyl)-7,8-dihydropteridin-4-ol [mitochondrion] + glycolaldehyde [mitochondrion]. dihydroneopterin aldolase (No1), encoded by FOL1 [YNL256W].
- 2-amino-6-(hydroxymethyl)-7,8-dihydropteridin-4-ol [mitochondrion] + ATP [mitochondrion] + 0.00012121 prot_P53848 [cytoplasm] => (2-amino-4-hydroxy-7,8-dihydropteridin-6-yl)methyl trihydrogen diphosphate [mitochondrion] + AMP [mitochondrion] + H+ [mitochondrion]. 2-amino-4-hydroxy-6-hydroxymethyldihydropteridine diphosphokinase (No1), encoded by FOL1 [YNL256W].
- (2-amino-4-hydroxy-7,8-dihydropteridin-6-yl)methyl trihydrogen diphosphate [mitochondrion] + 4-aminobenzoate [mitochondrion] + 0.0025484 prot_P53848 [cytoplasm] => 7,8-dihydropteroate [mitochondrion] + diphosphate [mitochondrion]. dihydropteroate synthase (No1), encoded by FOL1 [YNL256W].
- 2-amino-6-(hydroxymethyl)-7,8-dihydropteridin-4-ol [mitochondrion] + 4-aminobenzoate [mitochondrion] + 0.0025484 prot_P53848 [cytoplasm] => 7,8-dihydropteroate [mitochondrion] + H2O [mitochondrion]. dihydropteroate synthase (No1), encoded by FOL1 [YNL256W].
- GTP + H2O + 0.079365 prot_P51601 => 7,8-dihydroneopterin 3'-triphosphate + formate + H+ in the cytoplasm. GTP cyclohydrolase I (No1), encoded by FOL2 [YGR267C].
- 7,8-dihydroneopterin 3'-triphosphate + 3 H2O + 2.3511e-06 prot_P11491 => 7,8-dihydroneopterin + 2 H+ + 3 phosphate in the cytoplasm. alkaline phosphatase (dihydroneopterin) (No1), encoded by PHO8 [YDR481C].
- GTP + 3 H2O + 6.43e-07 prot_P38066 => 2,5-diamino-4-hydroxy-6-(5-phosphoribosylamino)pyrimidine + diphosphate + formate + 2 H+ in the cytoplasm. GTP cyclohydrolase II (No1), encoded by RIB1 [YBL033C].

Genes: FOL1, ABZ1, PHO8, DFR1, FOL3, FOL2, RIB1, RMA1, MET7